Organism: Cruoricaptor ignavus. Proteins placed by automatic annotation (unreviewed entries).

Other members. Genes: efp (SAMN05443429_103132, A0A1M6D6S9)

Pathway: polypeptide chain elongation (protein biosynthesis) in Cruoricaptor ignavus.
